Organism: Celeribacter neptunius. Proteins placed by automatic annotation (unreviewed entries).

Sub-pathway: IMP from hypoxanthine
Step 1 of 1: hypoxanthine phosphoribosyltransferase (EC 2.4.2.8). Genes: SAMN04487991_1059 (A0A1I3LJW6)
  GMP + diphosphate = guanine + 5-phospho-alpha-D-ribose 1-diphosphate [RHEA:25424]
  IMP + diphosphate = hypoxanthine + 5-phospho-alpha-D-ribose 1-diphosphate [RHEA:17973]

Pathway: IMP biosynthesis via salvage pathway (purine metabolism) in Celeribacter neptunius.
